Glycogen biosynthesis in Propionimicrobium lymphophilum ACS-093-V-SCH5

Class: Glycan biosynthesis. Proteins placed by automatic annotation (unreviewed entries).

Member: glucose-1-phosphate adenylyltransferase (EC 2.7.7.27). Genes: glgC (HMPREF9306_01699, S2W197)
  alpha-D-glucose 1-phosphate + ATP + H(+) = ADP-alpha-D-glucose + diphosphate [RHEA:12120]
Other members. Genes: glgB (HMPREF9306_01083, S2W0X4)
